Protein lipoylation via exogenous pathway in Glarea lozoyensis ATCC 20868

Class: Protein modification. Proteins placed by automatic annotation (unreviewed entries).

Other members. Genes: GLAREA_10521 (S3DSA1)
